Glycolysis in Roseovarius atlanticus

Class: Carbohydrate degradation. Proteins placed by automatic annotation (unreviewed entries).

Sub-pathway: D-glyceraldehyde 3-phosphate and glycerone phosphate from D-glucose
Step 2 of 4: glucose-6-phosphate isomerase (EC 5.3.1.9). Genes: pgi (XM53_01385, A0A0T5P104)
  alpha-D-glucose 6-phosphate = beta-D-fructose 6-phosphate [RHEA:11816]

Sub-pathway: D-glyceraldehyde 3-phosphate from glycerone phosphate
Step 1 of 1: triose-phosphate isomerase (EC 5.3.1.1). Genes: tpiA (XM53_13070, A0A0T5NTW7)
  D-glyceraldehyde 3-phosphate = dihydroxyacetone phosphate [RHEA:18585]

Sub-pathway: pyruvate from D-glyceraldehyde 3-phosphate
Step 2 of 5: phosphoglycerate kinase (EC 2.7.2.3). Genes: pgk (XM53_02960, A0A0T5P0Z0)
  (2R)-3-phosphoglycerate + ATP = (2R)-3-phospho-glyceroyl phosphate + ADP [RHEA:14801]
Step 3 of 5: phosphoglycerate mutase (2,3-diphosphoglycerate-dependent) (EC 5.4.2.11); phosphoglycerate mutase (2,3-diphosphoglycerate-independent) (EC 5.4.2.12). Genes: gpmI (XM53_10890, A0A0T5NUJ0)
  (2R)-2-phosphoglycerate = (2R)-3-phosphoglycerate [RHEA:15901]
Step 4 of 5: phosphopyruvate hydratase (EC 4.2.1.11). Genes: eno (XM53_01375, A0A0T5NZV3)
  (2R)-2-phosphoglycerate = phosphoenolpyruvate + H2O [RHEA:10164]
Step 5 of 5: pyruvate kinase (EC 2.7.1.40). Genes: XM53_04025 (A0A0T5NXW8)
  pyruvate + ATP = phosphoenolpyruvate + ADP + H(+) [RHEA:18157]

Not placed at a step:
Other members. Genes: XM53_02970 (A0A0T5P0M5)
